# Porphyrin metabolism - Kryptolebias marmoratus (mangrove rivulus)
KEGG pathway kmr00860
Organism: Kryptolebias marmoratus (mangrove rivulus) (Eukaryotes > Animals > Fishes > other Teleostei)
Derived from the reference map by orthology, which does not show that the pathway is active here.
Class: Metabolism > Metabolism of cofactors and vitamins

[Heme biosynthesis, animals and fungi, glycine => heme (module M00868, complete in this genome)]
1) Glycine => 5-Aminolevulinate. Succinyl-CoA + Glycine <=> 5-Aminolevulinate + CoA + CO2 (R00830, EC 2.3.1.37). Catalysed by 5-aminolevulinate synthase: alas1 (108231470), alas2 (108236847).
2) 5-Aminolevulinate => Porphobilinogen. 2 5-Aminolevulinate <=> Porphobilinogen + 2 H2O (R00036, EC 4.2.1.24). Catalysed by porphobilinogen synthase: alad (108249267).
3) Porphobilinogen => Hydroxymethylbilane. 4 Porphobilinogen + H2O <=> Hydroxymethylbilane + 4 Ammonia (R00084, EC 2.5.1.61). Catalysed by hydroxymethylbilane synthase: 108246346.
4) Hydroxymethylbilane => Uroporphyrinogen III. Hydroxymethylbilane <=> Uroporphyrinogen III + H2O (R03165, EC 4.2.1.75). Catalysed by uroporphyrinogen-III synthase: uros (108247512).
5) Uroporphyrinogen III => Coproporphyrinogen III. Uroporphyrinogen III <=> Coproporphyrinogen III + 4 CO2 (R03197, EC 4.1.1.37). Catalysed by uroporphyrinogen decarboxylase: urod (108238652).
6) Coproporphyrinogen III => Protoporphyrinogen IX. Coproporphyrinogen III + Oxygen <=> Protoporphyrinogen IX + 2 CO2 + 2 H2O (R03220, EC 1.3.3.3). Catalysed by coproporphyrinogen III oxidase: cpox (108230653).
7) Protoporphyrinogen IX => Protoporphyrin. Protoporphyrinogen IX + 3 Oxygen <=> Protoporphyrin + 3 Hydrogen peroxide (R03222, EC 1.3.3.4). Catalysed by protoporphyrinogen/coproporphyrinogen III oxidase: ppox (108228564).
8) Protoporphyrin => Heme. Protoporphyrin + Fe2+ <=> Heme + 2 H+ (R00310, EC 4.98.1.1). Catalysed by protoporphyrin/coproporphyrin ferrochelatase: fech (108245767).

[Heme biosynthesis, bacteria, glutamyl-tRNA => coproporphyrin III => heme (module M00926, partly present)]
1) L-Glutamyl-tRNA(Glu) => (S)-4-Amino-5-oxopentanoate. Reaction R04109. No gene is listed for this step.
2) (S)-4-Amino-5-oxopentanoate => 5-Aminolevulinate. Reaction R02272. No gene is listed for this step.
3) 5-Aminolevulinate => Porphobilinogen. Reaction R00036 (alad), as in step 2 of module M00868.
4) Porphobilinogen => Hydroxymethylbilane. Reaction R00084 (108246346), as in step 3 of module M00868.
5) Hydroxymethylbilane => Uroporphyrinogen III. Reaction R03165 (uros), as in step 4 of module M00868.
6) Uroporphyrinogen III => Coproporphyrinogen III. Reaction R03197 (urod), as in step 5 of module M00868.
7) Coproporphyrinogen III => Coproporphyrin III. Coproporphyrinogen III + 3 Oxygen <=> Coproporphyrin III + 3 Hydrogen peroxide (R04178, EC 1.3.3.15). Catalysed by protoporphyrinogen/coproporphyrinogen III oxidase: ppox.
8) Coproporphyrin III => Fe-coproporphyrin III. Fe-coproporphyrin III + 2 H+ <=> Coproporphyrin III + Fe2+ (R11329, EC 4.99.1.9). Catalysed by protoporphyrin/coproporphyrin ferrochelatase: fech.
9) Fe-coproporphyrin III => Heme. Reaction R11522. No gene is listed for this step.

[Further reactions]
  L-Glutamate => L-Glutamyl-tRNA(Glu). tRNA(Glu) + L-Glutamate + ATP <=> L-Glutamyl-tRNA(Glu) + Diphosphate + AMP (R05578, EC 6.1.1.17). Catalysed by glutamyl-tRNA synthetase: ears2 (108243949); bifunctional glutamyl/prolyl-tRNA synthetase: eprs1 (108241598).
  Cob(II)yrinate a,c diamide => Adenosyl cobyrinate a,c diamide. 2 ATP + 2 Cob(II)yrinate a,c diamide + [Reduced NADPH---hemoprotein reductase] <=> 2 Triphosphate + 2 Adenosyl cobyrinate a,c diamide + [Oxidized NADPH---hemoprotein reductase] (R12184, EC 2.5.1.17). Catalysed by cob(I)alamin adenosyltransferase: mmab (108234465).
  Cob(I)yrinate a,c diamide => Adenosyl cobyrinate a,c diamide. Cob(I)yrinate a,c diamide + ATP <=> Adenosyl cobyrinate a,c diamide + Triphosphate (R05220, EC 2.5.1.17). Catalysed by cob(I)alamin adenosyltransferase: mmab.
  Uroporphyrinogen I => Coproporphyrinogen I. Uroporphyrinogen I <=> Coproporphyrinogen I + 4 CO2 (R04972, EC 4.1.1.37). Catalysed by uroporphyrinogen decarboxylase: urod.
  Heme <=> Biliverdin + Fe2+. Heme + 3 [Reduced NADPH---hemoprotein reductase] + 3 Oxygen <=> Biliverdin + CO + Fe2+ + 3 [Oxidized NADPH---hemoprotein reductase] + 3 H2O (R00311, EC 1.14.14.18). Catalysed by heme oxygenase 1: hmox1a (108236044), 108244335; heme oxygenase 2: hmox2a (108241505), hmox2b (108247647).
  Fe2+ => Fe3+. Oxygen + 4 Fe2+ + 4 H+ <=> 4 Fe3+ + 2 H2O (R00078, EC 1.16.3.1). Catalysed by ferritin heavy chain: 108228815, 108229182, 108229810, fth1b (108230209), zgc:56095 (108237261); ceruloplasmin: cp (108238449); hephaestin: 108236881; frataxin: fxn (108250817).
  Biliverdin => Bilirubin. Bilirubin + NAD+ <=> Biliverdin + NADH + H+ (R02391, EC 1.3.1.24). Catalysed by biliverdin reductase / flavin reductase: blvrb (108247879).
  Bilirubin => Bilirubin beta-diglucuronide. 2 UDP-glucuronate + Bilirubin <=> 2 UDP + Bilirubin beta-diglucuronide (R02389, EC 2.4.1.17). Catalysed by glucuronosyltransferase: 108229379, 108229686, 108233721, 108233722, 108233773, 108236932, 108238213, 108238568, ugt5c3 (108240278), 108240291, 108242795, 108242796, 108248977, 108250901.
  Bilirubin beta-diglucuronide => D-Urobilinogen. Bilirubin beta-diglucuronide + 2 H2O + 3 Reduced acceptor <=> D-Urobilinogen + 2 D-Glucuronate + 3 Acceptor (R04979, EC 3.2.1.31). Catalysed by beta-glucuronidase: 108233834, 108233835.
  Biliverdin => Bilirubin. Bilirubin + NADP+ <=> Biliverdin + NADPH + H+ (R02393, EC 1.3.1.24). Catalysed by biliverdin reductase / flavin reductase: blvrb.
  Heme => Cytochrome c. Cytochrome c <=> Apocytochrome c + Heme (R02480, EC 4.4.1.17). Catalysed by cytochrome c heme-lyase: 108249834.
  Heme => Heme O. Heme + H2O + trans,trans-Farnesyl diphosphate <=> Heme O + Diphosphate (R07411, EC 2.5.1.141). Catalysed by heme o synthase: cox10 (108248833).
  Heme O => Heme A. Heme O + H2O + 2 Acceptor <=> Heme A + 2 Reduced acceptor (R07412, EC 1.17.99.9). Catalysed by heme a synthase: cox15 (108233951).
  Cob(I)alamin => Cobamide coenzyme. ATP + Cob(I)alamin <=> Triphosphate + Cobamide coenzyme (R01492, EC 2.5.1.17). Catalysed by cob(I)alamin adenosyltransferase: mmab.
  Cobinamide => Adenosyl cobinamide. ATP + Cobinamide <=> Triphosphate + Adenosyl cobinamide (R07268, EC 2.5.1.17). Catalysed by cob(I)alamin adenosyltransferase: mmab.

[Modules complete in this genome]
  Heme biosynthesis, animals and fungi, glycine => heme (M00868)
